Vesicle trafficking > post-Golgi trafficking > vesicle tethering > GARP/EARP complexes > EARP-specific component Syndetin-like
Anthoceros agrestis, MapMan bin assignment (PLAZA 5.0)

Identifier: 22.3.4.8.5
Parent bin: Vesicle trafficking > post-Golgi trafficking > vesicle tethering > GARP/EARP complexes

Genes assigned to this bin (2):
- AagrBONN_evm.TU.Sc2ySwM_117.107
- AagrBONN_evm.TU.Sc2ySwM_340.402
